A KEGG organism pathway
Organism: Corynebacterium zhongnanshanii (Prokaryotes > Bacteria > Actinomycetota > Corynebacterium)
Derived from the reference map by orthology, which does not show that the pathway is active here.

[Reactions]
Chorismate <=> Isochorismate (R01717, EC 5.4.4.2). Catalysed by isochorismate synthase: IAU67_05760.
2,3-Dihydroxybenzoate => Enterochelin. 6 ATP + 3 2,3-Dihydroxybenzoate + 3 L-Serine <=> Enterochelin + 6 AMP + 6 Diphosphate (R07644, EC 6.3.2.14). Catalysed by enterobactin synthetase component D / holo-[acyl-carrier protein] synthase: IAU67_05205.

This pathway is Biosynthesis of siderophore group nonribosomal peptides - Corynebacterium zhongnanshanii.
KEGG pathway czo01053
Class: Metabolism > Metabolism of terpenoids and polyketides
